Cytoskeleton organisation > plastid movement > actin filament-bundling factor (THRUMIN)
Triticum aestivum, MapMan bin assignment (PLAZA 5.0)

Identifier: 20.5.3
Parent bin: Cytoskeleton organisation > plastid movement

Genes assigned to this bin (3):
- LOC123069418 (FK506-binding protein 15-like)
- LOC123060836 (glutaredoxin domain-containing cysteine-rich protein CG12206)
- LOC123077908 (uncharacterized LOC123077908)
